Arginine biosynthesis in Desulfobacca acetoxidans DSM 11109

Genome GCF_000195295.1 (Thermodesulfobacteriota); 11 of 12 orthologous groups present.

- ArgA, N-acetylglutamate synthase (COG1246; EC 2.3.1.1): DESAC_RS13625 (WP_218915684.1, 167 aa)
- ArgJ, Glutamate N-acetyltransferase (ornithine transacetylase) (COG1364; EC 2.3.1.1;EC 2.3.1.35): DESAC_RS13635 (WP_013707662.1, 400 aa)
- ArgB, N-acetylglutamate kinase (COG0548; EC 2.7.2.8): DESAC_RS12330 (WP_013707406.1, 294 aa)
- ArgC, N-acetyl-gamma-glutamylphosphate reductase (COG0002; EC 1.2.1.38): DESAC_RS00695 (WP_013705148.1, 345 aa)
- ArgD, Acetylornithine aminotransferase (COG4992; EC 2.6.1.11;EC 2.6.1.17): DESAC_RS12335 (WP_013707407.1, 412 aa)
- ArgE, Acetylornithine deacetylase (COG0624; EC 3.5.1.16): DESAC_RS07950 (WP_013706562.1, 412 aa)
- CarA, Carbamoylphosphate synthase small subunit (COG0505; EC 6.3.5.5): DESAC_RS05155 (WP_041283816.1, 374 aa)
- CarB, Carbamoylphosphate synthase large subunit (COG0458; EC 6.3.5.5): DESAC_RS05195 (WP_013706026.1, 1080 aa), DESAC_RS10675 (WP_013707085.1, 1066 aa)
- ArgF, Ornithine carbamoyltransferase (COG0078; EC 2.1.3.3): DESAC_RS12340 (WP_041283968.1, 306 aa)
- ArgG, Argininosuccinate synthase (COG0137; EC 6.3.4.5): DESAC_RS12360 (WP_013707412.1, 400 aa)
- ArgH, Argininosuccinate lyase (COG0165; EC 4.3.2.1): DESAC_RS12375 (WP_013707415.1, 465 aa)
Not found in this genome: ArgD (COG0160)
